Glycerolipid metabolism in Paucibacter sp. KCTC 42545
Subsystem of KBase model GCF_001477625.1, a genome-scale metabolic model of Paucibacter sp. KCTC 42545. It holds 3 reactions and 8 genes.
The model file names no subsystems; reactions are grouped by the subsystem or pathway that their identifiers have in BiGG, VMH, KEGG or MetaCyc, so a group may be only a fragment of its pathway.

reaction | equation | compartment | EC | gene rule | PMID
rxn00615_c0: ATP:glycerol 3-phosphotransferase | ATP + Glycerol <=> ADP + H+ + Glycerol-3-phosphate | cytosol | 2.7.1.30 | AT984_RS20550 | -
rxn00763_c0: Glycerol:NAD+ oxidoreductase | NAD + Glycerol <=> NADH + H+ + D-Glyceraldehyde | cytosol | 1.1.1.-, 1.1.1.1, 1.1.1.21 | AT984_RS08415 and AT984_RS02480 | -
rxn01286_c0: D-Glyceraldehyde:NAD+ oxidoreductase | H2O + NAD + D-Glyceraldehyde => NADH + 2 H+ + Glycerate | cytosol | 1.2.1.3 | AT984_RS07975 and AT984_RS05820 and AT984_RS07330 and AT984_RS07935 and AT984_RS17430 | -